Hibch
Organism: Rattus norvegicus (translated from human by orthology)
Evidence: text mining, prediction, high-throughput screens or automatic expansion of pathway diagrams; not curated as such by hand
Identifier: A0A8I6A0J8

Text-mined or predicted regulation:
- Transcription factors without a cited paper, each regulates transcription of Hibch: A0A8I5ZMQ8 [ENCODE-proximal, PAZAR, DoRothEA confidence D]; Atf7, Gata1, Gtf2b, Meis2, Satb1 [ReMap, DoRothEA confidence D]; Ets1, Fos, Foxa1, Gata2, Gata3, Hnf4a, Mitf, Spi1, Tfap2c [PAZAR, DoRothEA confidence D]